# Oxidative phosphorylation - Dolichospermum flos-aquae
KEGG pathway dfs00190
Organism: Dolichospermum flos-aquae (Prokaryotes > Bacteria > Cyanobacteriota > Dolichospermum)
Genes are placed on KEGG's reference pathway by orthology. The organism may not use every step.
Class: Metabolism > Energy metabolism

## Reactions
- Succinate + Quinone => Fumarate + Hydroquinone. Quinone + Succinate <=> Hydroquinone + Fumarate (R02164, EC 1.3.5.1). Catalysed by succinate dehydrogenase flavoprotein subunit: HGD76_11245; succinate dehydrogenase iron-sulfur subunit: HGD76_15640; succinate dehydrogenase cytochrome b subunit: HGD76_05955.
- Ubiquinone + NADH + H+ => Ubiquinol + NAD+. Ubiquinone + NADH + H+ + 4 H+ <=> Ubiquinol + NAD+ + 4 H+ (R11945, EC 7.1.1.2). Catalysed by NAD(P)H-quinone oxidoreductase subunit 1: nuoH (HGD76_13760); NAD(P)H-quinone oxidoreductase subunit 2: HGD76_24270; NAD(P)H-quinone oxidoreductase subunit 3: HGD76_17505; NAD(P)H-quinone oxidoreductase subunit 4: ndhD1 (HGD76_00670), HGD76_03415, HGD76_08055, HGD76_09970, HGD76_21815; NAD(P)H-quinone oxidoreductase subunit 4L: nuoK (HGD76_13775); NAD(P)H-quinone oxidoreductase subunit 5: HGD76_09965, HGD76_21020; NAD(P)H-quinone oxidoreductase subunit 6: HGD76_13770; NAD(P)H-quinone oxidoreductase subunit H: HGD76_15465; NAD(P)H-quinone oxidoreductase subunit I: ndhI (HGD76_13765); NAD(P)H-quinone oxidoreductase subunit J: HGD76_17515; NAD(P)H-quinone oxidoreductase subunit K: nuoB (HGD76_17510); NAD(P)H-quinone oxidoreductase subunit L: ndhL (HGD76_11520); NAD(P)H-quinone oxidoreductase subunit M: ndhM (HGD76_19390); NAD(P)H-quinone oxidoreductase subunit N: ndhN (HGD76_06640); bidirectional [NiFe] hydrogenase diaphorase subunit: hoxE (HGD76_18025); bidirectional [NiFe] hydrogenase diaphorase subunit: HGD76_18030; bidirectional [NiFe] hydrogenase diaphorase subunit: hoxU (HGD76_18035).

## Other genes on the map
- HGD76_13290: NAD(P)/FAD-dependent oxidoreductase [K03885; EC 1.6.5.9]
- HGD76_14745: NAD(P)/FAD-dependent oxidoreductase [K03885; EC 1.6.5.9]
- HGD76_23875: protoheme IX farnesyltransferase [K02257; EC 2.5.1.141]
- HGD76_15960: heme-copper oxidase subunit III [K02276; EC 7.1.1.9]
- HGD76_23855: heme-copper oxidase subunit III [K02276; EC 7.1.1.9]
- ctaD (HGD76_15955): cytochrome c oxidase subunit I [K02274; EC 7.1.1.9]
- ctaD (HGD76_23860): cytochrome c oxidase subunit I [K02274; EC 7.1.1.9]
- HGD76_15950: cytochrome c oxidase subunit II [K02275; EC 7.1.1.9]
- HGD76_23865: cytochrome c oxidase subunit II [K02275; EC 7.1.1.9]
- HGD76_23870: heme A synthase [K02259; EC 1.17.99.9]
- HGD76_22525: cytochrome ubiquinol oxidase subunit I [K00425; EC 7.1.1.7]
- cydB (HGD76_22520): cytochrome d ubiquinol oxidase subunit II [K00426; EC 7.1.1.7]
- HGD76_21985: F0F1 ATP synthase subunit alpha [K02111; EC 7.1.2.2, 7.2.2.1]
- atpD (HGD76_18515): F0F1 ATP synthase subunit beta [K02112; EC 7.1.2.2, 7.2.2.1]
- HGD76_21990: F0F1 ATP synthase subunit gamma [K02115]
- HGD76_21980: F0F1 ATP synthase subunit delta [K02113]
- HGD76_18510: F0F1 ATP synthase subunit epsilon [K02114]
- HGD76_21960: F0F1 ATP synthase subunit A [K02108]
- HGD76_21970: F0F1 ATP synthase subunit B' [K02109]
- HGD76_21975: F0F1 ATP synthase subunit B [K02109]
- atpE (HGD76_21965): ATP synthase F0 subunit C [K02110]
- HGD76_17895: inorganic diphosphatase [K01507; EC 3.6.1.1]
- ppk1 (HGD76_19760): polyphosphate kinase 1 [K00937; EC 2.7.4.1]

## Compounds on the reference map, across all species
H2O; ATP; NAD+; NADH; Oxygen; ADP; Orthophosphate; Diphosphate; Succinate; H+; Fumarate; Triphosphate

## Modules complete in this genome
- NAD(P)H:quinone oxidoreductase, chloroplasts and cyanobacteria (M00145)
- Cytochrome c oxidase, prokaryotes (M00155)
- F-type ATPase, prokaryotes and chloroplasts (M00157)
